One subsystem of EMBL GEMs Microbacterium trichothecenolyticum DSM 8608, a genome-scale metabolic model of Microbacterium trichothecenolyticum DSM 8608: 3 reactions and 5 genes.
The model file names no subsystems; reactions are grouped by the subsystem or pathway that their identifiers have in BiGG, VMH, KEGG or MetaCyc, so a group may be only a fragment of its pathway.

reaction | equation | compartment | EC | gene rule | PMID
Alcohol dehydrogenase  glycerol  NADP | D-Glyceraldehyde + H+ + Nicotinamide adenine dinucleotide phosphate - reduced -> Glycerol + Nicotinamide adenine dinucleotide phosphate | cytosol | 1.1.1.72 | WP_045296397.1 or WP_045297031.1 | -
Dihydroxyacetone kinase | ATP + Dihydroxyacetone -> ADP + Dihydroxyacetone phosphate + H+ | cytosol | 2.7.1.29 | WP_084695618.1 | -
D-Glyceraldehyde dehydrogenase | D-Glyceraldehyde + H2O + Nicotinamide adenine dinucleotide -> (R)-Glycerate + 2 H+ + Nicotinamide adenine dinucleotide - reduced | cytosol | 1.2.1.3 | WP_045297361.1 or WP_045301927.1 | -

Subsystem: Glycerolipid metabolism